RNA degradation - Paramisgurnus dabryanus (large-scale loach)
KEGG pathway pdab03018
Organism: Paramisgurnus dabryanus (large-scale loach) (Eukaryotes > Animals > Fishes > Cypriniformes)
The steps and any description are KEGG's general ones. This genome's genes are matched to them by orthology.
Class: Genetic Information Processing > Folding, sorting and degradation

The correct processing, quality control and turnover of cellular RNA molecules are critical to many aspects in the expression of genetic information. In eukaryotes, two major pathways of mRNA decay exist and both pathways are initiated by poly(A) shortening of the mRNA. In the 5' to 3' pathway, this is followed by decapping which then permits the 5' to 3' exonucleolytic degradation of transcripts. In the 3' to 5' pathway, the exosome, a large multisubunit complex, plays a key role. The exosome exists in archaeal cells, too. In bacteria, endoribonuclease E, a key enzyme involved in RNA decay and processing, organizes a protein complex called degradosome. RNase E or R interacts with the phosphate-dependent exoribonuclease polynucleotide phosphorylase, DEAD-box helicases, and additional factors in the RNA-degrading complex.

## Interactions and regulation (reference wiring, genes placed by orthology)
- Key: -> activation, -| inhibition, => induced expression, =| repressed expression, --- binding, -+- dissociation, ..> indirect effect, -/- lost interaction, ... state change.
- pan2 --- pan3
- pabpc1l group (pabpc1l, pabpc1a, pabpc4, pabpc1b, 135752146 [PABPC]) --- tob1b group (tob1b, btg3, btg2, tob1a, tob2, btg4, btg1, 135724802 [TOB], 135743315 [TOB])
- pabpc1l group -> pan3 (binding/association)
- pabpc1l group -> cnot7/cnot8

## Genes
- pfkla (135733607): (RefSeq) ATP-dependent 6-phosphofructokinase, liver type [K00850; EC 2.7.1.11]
- pfklb (135740736): (RefSeq) phosphofructokinase, liver b [K00850; EC 2.7.1.11]
- pfkpb (135744298): (RefSeq) ATP-dependent 6-phosphofructokinase, platelet type isoform X1 [K00850; EC 2.7.1.11]
- pfkmb (135757878): (RefSeq) phosphofructokinase, muscle b [K00850; EC 2.7.1.11]
- pfkma (135775449): (RefSeq) phosphofructokinase, muscle a [K00850; EC 2.7.1.11]
- pfkpa (135785342): (RefSeq) ATP-dependent 6-phosphofructokinase, platelet type isoform X1 [K00850; EC 2.7.1.11]
- pnpt1 (135732024): polyribonucleotide nucleotidyltransferase [K00962; EC 2.7.7.8]
- 135750610: poly(A)-specific ribonuclease PARN isoform X1 [K01148; EC 3.1.13.4]
- parn (135752274): poly(A)-specific ribonuclease [K01148; EC 3.1.13.4]
- eno1b (135746081): (RefSeq) LOW QUALITY PROTEIN: enolase 1b, (alpha) [K01689; EC 4.2.1.11]
- eno3 (135765029): (RefSeq) beta-enolase [K01689; EC 4.2.1.11]
- eno1a (135775558): (RefSeq) enolase 1a, (alpha) isoform X1 [K01689; EC 4.2.1.11]
- eno2 (135775605): (RefSeq) gamma-enolase [K01689; EC 4.2.1.11]
- 135728142: non-canonical poly(A) RNA polymerase PAPD5/7 [K03514; EC 2.7.7.19]
- tent4b (135778889): non-canonical poly(A) RNA polymerase PAPD5/7 [K03514; EC 2.7.7.19]
- tent4a (135783196): non-canonical poly(A) RNA polymerase PAPD5/7 [K03514; EC 2.7.7.19]
- exosc9 (135735932): exosome complex component RRP45 [K03678]
- exosc2 (135774145): exosome complex component RRP4 [K03679]
- hspa9 (135731191): (RefSeq) stress-70 protein, mitochondrial [K04043]
- hspd1 (135733339): (RefSeq) 60 kDa heat shock protein, mitochondrial [K04077; EC 5.6.1.7]
- exosc1 (135785687): exosome complex component CSL4 [K07573]
- cnot4b (135779163): CCR4-NOT transcription complex subunit 4 [K10643; EC 2.3.2.27]
- cnot4a (135781421): CCR4-NOT transcription complex subunit 4 [K10643; EC 2.3.2.27]
- exosc4 (135767454): exosome complex component RRP41 [K11600]
- pan2 (135775350): PAB-dependent poly(A)-specific ribonuclease subunit 2 [K12571; EC 3.1.13.4]
- pan3 (135740138): PAB-dependent poly(A)-specific ribonuclease subunit 3 [K12572]
- cnot3b (135777464): CCR4-NOT transcription complex subunit 3 [K12580]
- cnot3a (135788882): CCR4-NOT transcription complex subunit 3 [K12580]
- cnot7 (135755036): CCR4-NOT transcription complex subunit 7/8 [K12581]
- cnot8 (135776549): CCR4-NOT transcription complex subunit 7/8 [K12581]
- dcps (135743472): m7GpppX diphosphatase [K12584; EC 3.6.1.59]
- dis3 (135736056): exosome complex exonuclease DIS3/RRP44 [K12585; EC 3.1.13.-]
- exosc8 (135741786): exosome complex component RRP43 [K12586]
- exosc6 (135749153): exosome complex component MTR3 [K12587]
- exosc7 (135771395): exosome complex component RRP42 [K12589]
- exosc5 (135769722): exosome complex component RRP46 [K12590]
- exosc10 (135775796): exosome complex exonuclease RRP6 [K12591; EC 3.1.13.-]
- c1d (135732731): exosome complex protein LRP1 [K12592]
- mphosph6 (135788031): M-phase phosphoprotein 6, animal type [K12593]
- zcchc7 (135735961): protein AIR1/2 [K12597]
- mtrex (135779612): ATP-dependent RNA helicase DOB1 [K12598; EC 5.6.2.6]
- skic2 (135783042): antiviral helicase SKI2 [K12599; EC 5.6.2.6]
- skic3 (135774474): superkiller protein 3 [K12600]
- skic8 (135781129): WD repeat-containing protein 61 [K12602]
- cnot6l (135748617): CCR4-NOT transcription complex subunit 6 [K12603; EC 3.1.13.4]
- cnot6b (135760874): CCR4-NOT transcription complex subunit 6 [K12603; EC 3.1.13.4]
- cnot6a (135776665): CCR4-NOT transcription complex subunit 6 [K12603; EC 3.1.13.4]
- cnot1 (135781326): CCR4-NOT transcription complex subunit 1 [K12604]
- cnot2 (135781501): CCR4-NOT transcription complex subunit 2 [K12605]
- cnot9 (135726013): CCR4-NOT transcription complex subunit 9 [K12606]
- cnot10 (135728113): CCR4-NOT transcription complex subunit 10 [K12607]
- dcp1b (135749790): mRNA-decapping enzyme 1B [K12611; EC 3.-.-.-]
- dcp2 (135753562): mRNA-decapping enzyme subunit 2 [K12613; EC 3.6.1.62]
- ddx61 (135727656): ATP-dependent RNA helicase DDX6/DHH1 [K12614; EC 5.6.2.7]
- ddx6 (135773294): ATP-dependent RNA helicase DDX6/DHH1 [K12614; EC 5.6.2.7]
- 135739848: enhancer of mRNA-decapping protein 3 [K12615]
- edc3 (135781440): enhancer of mRNA-decapping protein 3 [K12615]
- edc4 (135773541): enhancer of mRNA-decapping protein 4 [K12616]
- patl1 (135785717): DNA topoisomerase 2-associated protein PAT1 [K12617]
- xrn1 (135766683): 5'-3' exoribonuclease 1 [K12618; EC 3.1.13.-]
- xrn2 (135738490): (RefSeq) 5'-3' exoribonuclease 2 isoform X1 [K12619; EC 3.1.13.-]
- lsm1 (135729736): U6 snRNA-associated Sm-like protein LSm1 [K12620]
- lsm2 (135788878): U6 snRNA-associated Sm-like protein LSm2 [K12621]
- lsm3 (135741159): U6 snRNA-associated Sm-like protein LSm3 [K12622]
- lsm4 (135719256): U6 snRNA-associated Sm-like protein LSm4 [K12623]
- lsm5 (135720531): U6 snRNA-associated Sm-like protein LSm5 [K12624]
- lsm6 (135786026): U6 snRNA-associated Sm-like protein LSm6 [K12625]
- lsm7 (135721431): U6 snRNA-associated Sm-like protein LSm7 [K12626]
- lsm8 (135746990): U6 snRNA-associated Sm-like protein LSm8 [K12627]
- pabpc1l (135729697): polyadenylate-binding protein 1-like [K13126]
- 135752146: polyadenylate-binding protein [K13126]
- pabpc1a (135752187): polyadenylate-binding protein 1A isoform X1 [K13126]
- pabpc4 (135777902): polyadenylate-binding protein 4 isoform X1 [K13126]
- pabpc1b (135782725): polyadenylate-binding protein 1b [K13126]
- dhx36 (135773407): ATP-dependent RNA helicase DHX36 [K14442; EC 5.6.2.6]
- 135724802: protein Tob/BTG [K14443]
- tob1b (135739396): protein Tob/BTG [K14443]
- btg3 (135740353): protein Tob/BTG [K14443]
- 135743315: protein Tob/BTG [K14443]
- btg2 (135748052): protein Tob/BTG [K14443]
- tob1a (135768661): protein Tob/BTG [K14443]
- tob2 (135769080): protein Tob/BTG [K14443]
- btg4 (135774204): protein Tob/BTG [K14443]
- btg1 (135774887): protein Tob/BTG [K14443]
- 135775662: U8 snoRNA-decapping enzyme [K16855; EC 3.6.1.62, 3.6.1.64]
- dis3l (135749161): DIS3-like exonuclease 1 [K18681; EC 3.1.13.-]
